Pathway: Phenylalanine, tyrosine and tryptophan biosynthesis - Kluyvera cryocrescens
KEGG pathway kcy00400
Organism: Kluyvera cryocrescens (Prokaryotes > Bacteria > Enterobacteria > Kluyvera)
Derived from the reference map by orthology, which does not show that the pathway is active here.
Class: Metabolism > Amino acid metabolism

## Shikimate pathway, phosphoenolpyruvate + erythrose-4P => chorismate (module M00022, complete in this genome)
1. Phosphoenolpyruvate + D-Erythrose 4-phosphate => 2-Dehydro-3-deoxy-D-arabino-heptonate 7-phosphate. Phosphoenolpyruvate + D-Erythrose 4-phosphate + H2O <=> 2-Dehydro-3-deoxy-D-arabino-heptonate 7-phosphate + Orthophosphate (R01826, EC 2.5.1.54). Catalysed by 3-deoxy-7-phosphoheptulonate synthase: aroF (RIN60_05575), aroH (RIN60_10250), aroG (RIN60_16160).
2. 2-Dehydro-3-deoxy-D-arabino-heptonate 7-phosphate => 3-Dehydroquinate. 2-Dehydro-3-deoxy-D-arabino-heptonate 7-phosphate <=> 3-Dehydroquinate + Orthophosphate (R03083, EC 4.2.3.4). Catalysed by 3-dehydroquinate synthase: aroB (RIN60_01840).
3. 3-Dehydroquinate <=> 3-Dehydroshikimate. 3-Dehydroquinate <=> 3-Dehydroshikimate + H2O (R03084, EC 4.2.1.10). Catalysed by 3-dehydroquinate dehydratase II: aroQ (RIN60_02370).
4. 3-Dehydroshikimate <=> Shikimate. Shikimate + NADP+ <=> 3-Dehydroshikimate + NADPH + H+ (R02413, EC 1.1.1.25). Catalysed by shikimate dehydrogenase: aroE (RIN60_02270), RIN60_21250.
5. Shikimate => Shikimate 3-phosphate. ATP + Shikimate <=> ADP + Shikimate 3-phosphate (R02412, EC 2.7.1.71). Catalysed by shikimate kinase: aroK (RIN60_01835), RIN60_11595, aroL (RIN60_17785).
6. Shikimate 3-phosphate <=> 5-O-(1-Carboxyvinyl)-3-phosphoshikimate. Phosphoenolpyruvate + Shikimate 3-phosphate <=> Orthophosphate + 5-O-(1-Carboxyvinyl)-3-phosphoshikimate (R03460, EC 2.5.1.19). Catalysed by 3-phosphoshikimate 1-carboxyvinyltransferase: aroA (RIN60_15240).
7. 5-O-(1-Carboxyvinyl)-3-phosphoshikimate => Chorismate. 5-O-(1-Carboxyvinyl)-3-phosphoshikimate <=> Chorismate + Orthophosphate (R01714, EC 4.2.3.5). Catalysed by chorismate synthase: aroC (RIN60_07000).

## Tryptophan biosynthesis, chorismate => tryptophan (module M00023, complete in this genome)
1. Chorismate => Anthranilate. Chorismate + Ammonia <=> Anthranilate + Pyruvate + H2O (R00985, EC 4.1.3.27). Catalysed by anthranilate synthase component I: RIN60_12980; anthranilate synthase/phosphoribosyltransferase: trpD (RIN60_12985). Alternatively: Chorismate + L-Glutamine <=> Anthranilate + Pyruvate + L-Glutamate (R00986, EC 4.1.3.27). Catalysed by anthranilate synthase component I: RIN60_12980; anthranilate synthase/phosphoribosyltransferase: trpD.
2. Anthranilate <=> N-(5-Phospho-D-ribosyl)anthranilate. N-(5-Phospho-D-ribosyl)anthranilate + Diphosphate <=> Anthranilate + 5-Phospho-alpha-D-ribose 1-diphosphate (R01073, EC 2.4.2.18). Catalysed by anthranilate synthase/phosphoribosyltransferase: trpD.
3. N-(5-Phospho-D-ribosyl)anthranilate <=> 1-(2-Carboxyphenylamino)-1-deoxy-D-ribulose 5-phosphate (R03509, EC 5.3.1.24). Catalysed by indole-3-glycerol phosphate synthase / phosphoribosylanthranilate isomerase: trpCF (RIN60_12990).
4. 1-(2-Carboxyphenylamino)-1-deoxy-D-ribulose 5-phosphate <=> Indoleglycerol phosphate. 1-(2-Carboxyphenylamino)-1-deoxy-D-ribulose 5-phosphate <=> Indoleglycerol phosphate + CO2 + H2O (R03508, EC 4.1.1.48). Catalysed by indole-3-glycerol phosphate synthase / phosphoribosylanthranilate isomerase: trpCF.
5. Indoleglycerol phosphate <=> L-Tryptophan. L-Serine + Indoleglycerol phosphate <=> L-Tryptophan + D-Glyceraldehyde 3-phosphate + H2O (R02722, EC 4.2.1.20). Catalysed by tryptophan synthase alpha chain: trpA (RIN60_13000); tryptophan synthase beta chain: trpB (RIN60_12995).

## Phenylalanine biosynthesis, chorismate => phenylpyruvate => phenylalanine (module M00024, complete in this genome)
1. Chorismate <=> Prephenate (R01715, EC 5.4.99.5). Catalysed by chorismate mutase / prephenate dehydratase: pheA (RIN60_05590); chorismate mutase / prephenate dehydrogenase: tyrA (RIN60_05580).
2. Prephenate => Phenylpyruvate. Prephenate <=> Phenylpyruvate + H2O + CO2 (R01373, EC 4.2.1.51). Catalysed by chorismate mutase / prephenate dehydratase: pheA.
3. Phenylpyruvate <=> L-Phenylalanine. L-Phenylalanine + 2-Oxoglutarate <=> Phenylpyruvate + L-Glutamate (R00694, EC 2.6.1.1, 2.6.1.57, 2.6.1.9). Catalysed by aspartate aminotransferase: RIN60_15145; histidinol-phosphate aminotransferase: hisC (RIN60_08355); aromatic-amino-acid transaminase: tyrB (RIN60_21075).

## Tyrosine biosynthesis, chorismate => HPP => tyrosine (module M00025, complete in this genome)
1. Chorismate <=> Prephenate. Reaction R01715 (pheA, tyrA), as in step 1 of module M00024.
2. Prephenate <=> 3-(4-Hydroxyphenyl)pyruvate. Prephenate + NAD+ <=> 3-(4-Hydroxyphenyl)pyruvate + CO2 + NADH + H+ (R01728, EC 1.3.1.12). Catalysed by chorismate mutase / prephenate dehydrogenase: tyrA.
3. 3-(4-Hydroxyphenyl)pyruvate <=> L-Tyrosine. L-Tyrosine + 2-Oxoglutarate <=> 3-(4-Hydroxyphenyl)pyruvate + L-Glutamate (R00734, EC 2.6.1.1, 2.6.1.57, 2.6.1.9). Catalysed by aspartate aminotransferase: RIN60_15145; histidinol-phosphate aminotransferase: hisC; aromatic-amino-acid transaminase: tyrB.

## Further reactions
  Prephenate => L-Arogenate. Oxaloacetate + L-Arogenate <=> L-Aspartate + Prephenate (R01731, EC 2.6.1.57). Catalysed by aromatic-amino-acid transaminase: tyrB.
  L-Arogenate => L-Phenylalanine. L-Arogenate <=> L-Phenylalanine + H2O + CO2 (R00691, EC 4.2.1.51). Catalysed by chorismate mutase / prephenate dehydratase: pheA.
  3-Dehydroshikimate => 3,4-Dihydroxybenzoate. 3-Dehydroshikimate <=> 3,4-Dihydroxybenzoate + H2O (R01627, EC 4.2.1.118). Catalysed by 3-dehydroshikimate dehydratase: RIN60_10385.
  Shikimate <=> 3-Dehydroshikimate. Shikimate + PQQ <=> 3-Dehydroshikimate + PQQH2 (R02415, EC 1.1.5.8). Catalysed by quinate dehydrogenase (quinone): RIN60_10590.
  Indoleglycerol phosphate <=> Indole. Indoleglycerol phosphate <=> Indole + D-Glyceraldehyde 3-phosphate (R02340, EC 4.2.1.20). Catalysed by tryptophan synthase alpha chain: trpA; tryptophan synthase beta chain: trpB.
  Indole => L-Tryptophan. L-Serine + Indole <=> L-Tryptophan + H2O (R00674, EC 4.2.1.20). Catalysed by tryptophan synthase alpha chain: trpA; tryptophan synthase beta chain: trpB.
  Quinate <=> 3-Dehydroquinate. Quinate + PQQ <=> PQQH2 + 3-Dehydroquinate (R01873, EC 1.1.5.8). Catalysed by quinate dehydrogenase (quinone): RIN60_10590.

## Modules complete in this genome
  Shikimate pathway, phosphoenolpyruvate + erythrose-4P => chorismate (M00022)
  Tryptophan biosynthesis, chorismate => tryptophan (M00023)
  Phenylalanine biosynthesis, chorismate => phenylpyruvate => phenylalanine (M00024)
  Tyrosine biosynthesis, chorismate => HPP => tyrosine (M00025)
